One subsystem of Lelliottia_amnigena_S30_bc30_testmultiplegenomes (TheMEMOLab/SalmonMicrobialGenomeAtlas_SMGA), a genome-scale metabolic model of Lelliottia amnigena: 25 reactions and 28 genes.

1. Deoxyribokinase, EC 2.7.1.15
   ATP + 2-deoxy-D-ribose => 2-deoxy-D-ribose 5-phosphate(2-) + ADP + proton  (cytosol)
   Genes: Lelliottia_amnigena_S30_bc30__testmultiplegenomes.RAST.CDS.2174

2. 2-Deoxy-D-ribose-5-phosphate acetaldehyde-lyase
   2-deoxy-D-ribose 5-phosphate(2-) <=> Acetaldehyde + Glyceraldehyde 3-phosphate  (cytosol)
   Genes: Lelliottia_amnigena_S30_bc30__testmultiplegenomes.RAST.CDS.1526

3. 2-dehydro-3-deoxy-D-gluconate-6-phosphate
   2-Dehydro-3-deoxy-D-gluconate 6-phosphate <=> Glyceraldehyde 3-phosphate + Pyruvate  (cytosol)
   Genes: Lelliottia_amnigena_S30_bc30__testmultiplegenomes.RAST.CDS.4121

4. Transaldolase, EC 2.2.1.2
   Glyceraldehyde 3-phosphate + Sedoheptulose 7-phosphate <=> D-Erythrose 4-phosphate + D-Fructose 6-phosphate  (cytosol)
   Genes: Lelliottia_amnigena_S30_bc30__testmultiplegenomes.RAST.CDS.3504 or Lelliottia_amnigena_S30_bc30__testmultiplegenomes.RAST.CDS.1496

5. Sedoheptulose 1,7-bisphosphate D-glyceraldehyde-3-phosphate-lyase, EC 4.1.2, 4.1.2.13
   Sedoheptulose 1,7-bisphosphate <=> Dihydroxyacetone phosphate + D-Erythrose 4-phosphate  (cytosol)
   Genes: Lelliottia_amnigena_S30_bc30__testmultiplegenomes.RAST.CDS.3031 or Lelliottia_amnigena_S30_bc30__testmultiplegenomes.RAST.CDS.3752

6. Transketolase, EC 2.2.1.1
   D-Erythrose 4-phosphate + D-xylulose 5-phosphate(2-) <=> D-Fructose 6-phosphate + Glyceraldehyde 3-phosphate  (cytosol)
   Genes: (Lelliottia_amnigena_S30_bc30__testmultiplegenomes.RAST.CDS.3503 or Lelliottia_amnigena_S30_bc30__testmultiplegenomes.RAST.CDS.3028 or Lelliottia_amnigena_S30_bc30__testmultiplegenomes.RAST.CDS.3502) or Lelliottia_amnigena_S30_bc30__testmultiplegenomes.RAST.CDS.3602 or Lelliottia_amnigena_S30_bc30__testmultiplegenomes.RAST.CDS.3601

7. Transketolase, EC 2.2.1.1
   alpha-D-Ribose 5-phosphate + D-xylulose 5-phosphate(2-) <=> Glyceraldehyde 3-phosphate + Sedoheptulose 7-phosphate  (cytosol)
   Genes: (Lelliottia_amnigena_S30_bc30__testmultiplegenomes.RAST.CDS.3502 or Lelliottia_amnigena_S30_bc30__testmultiplegenomes.RAST.CDS.3028 or Lelliottia_amnigena_S30_bc30__testmultiplegenomes.RAST.CDS.3503) or Lelliottia_amnigena_S30_bc30__testmultiplegenomes.RAST.CDS.3602 or Lelliottia_amnigena_S30_bc30__testmultiplegenomes.RAST.CDS.3601

8. ATPSedoheptulose 7-phosphate 1-phosphotransferase, EC 2.7.1, 2.7.1.11
   ATP + Sedoheptulose 7-phosphate => ADP + proton + Sedoheptulose 1,7-bisphosphate  (cytosol)
   Genes: Lelliottia_amnigena_S30_bc30__testmultiplegenomes.RAST.CDS.2248

9. 2-Deoxy-D-Ribose 1-Phosphate 1, 5-Phosphomutase Ec:5.4.2.7
   2-Deoxy-D-ribose 1-phosphate <=> 2-deoxy-D-ribose 5-phosphate(2-)  (cytosol)
   Genes: Lelliottia_amnigena_S30_bc30__testmultiplegenomes.RAST.CDS.1524 or Lelliottia_amnigena_S30_bc30__testmultiplegenomes.RAST.CDS.1523

10. Glucose 6-Phosphate Dehydrogenase, EC 1.1.1.363, 1.1.1.49
   D-Glucose 6-phosphate + Nicotinamide adenine dinucleotide phosphate <=> 6-phospho-D-glucono-1,5-lactone + proton + Nicotinamide adenine dinucleotide phosphate - reduced  (cytosol)
   Genes: Lelliottia_amnigena_S30_bc30__testmultiplegenomes.RAST.CDS.4119

11. 6-Phosphogluconolactonase, EC 3.1.1.31
   6-phospho-D-glucono-1,5-lactone + Water => 6-Phospho-D-gluconate + proton  (cytosol)
   Genes: Lelliottia_amnigena_S30_bc30__testmultiplegenomes.RAST.CDS.837

12. 6-phosphogluconate dehydratase, EC 4.2.1.12
   6-Phospho-D-gluconate => 2-Dehydro-3-deoxy-D-gluconate 6-phosphate + Water  (cytosol)
   Genes: Lelliottia_amnigena_S30_bc30__testmultiplegenomes.RAST.CDS.4120

13. Phosphogluconate Dehydrogenase, EC 1.1.1.351, 1.1.1.44
   6-Phospho-D-gluconate + Nicotinamide adenine dinucleotide phosphate => Carbon dioxide + Nicotinamide adenine dinucleotide phosphate - reduced + D-ribulose 5-phosphate(2-)  (cytosol)
   Genes: Lelliottia_amnigena_S30_bc30__testmultiplegenomes.RAST.CDS.3835 or Lelliottia_amnigena_S30_bc30__testmultiplegenomes.RAST.CDS.3835

14. Ribulose 5-Phosphate 3-Epimerase, EC 5.1.3.1
   D-ribulose 5-phosphate(2-) <=> D-xylulose 5-phosphate(2-)  (cytosol)
   Genes: Lelliottia_amnigena_S30_bc30__testmultiplegenomes.RAST.CDS.2539

15. Ribose-5-Phosphate Isomerase, EC 5.3.1.6
   alpha-D-Ribose 5-phosphate <=> D-ribulose 5-phosphate(2-)  (cytosol)
   Genes: Lelliottia_amnigena_S30_bc30__testmultiplegenomes.RAST.CDS.3036

16. phosphogluconate dehydrogenase, NAD-dependent
   6-Phospho-D-gluconate + Nicotinamide adenine dinucleotide => Carbon dioxide + Nicotinamide adenine dinucleotide - reduced + D-ribulose 5-phosphate(2-)  (cytosol)
   Genes: Lelliottia_amnigena_S30_bc30__testmultiplegenomes.RAST.CDS.3835

17. Glucose dehydrogenase (ubiquinone-8 as acceptor)
   D-glucose [extracellular space] + Water [extracellular space] + Ubiquinone-8 [cytosol] => D-gluconate [extracellular space] + proton [extracellular space] + Ubiquinol-8 [cytosol]
   Genes: Lelliottia_amnigena_S30_bc30__testmultiplegenomes.RAST.CDS.761 or Lelliottia_amnigena_S30_bc30__testmultiplegenomes.RAST.CDS.1384

18. gluconokinase, EC 2.7.1.12
   ATP + D-gluconate => 6-Phospho-D-gluconate + ADP + proton  (cytosol)
   Genes: Lelliottia_amnigena_S30_bc30__testmultiplegenomes.RAST.CDS.2483

19. Phosphopentomutase, EC 5.4.2, 5.4.2.2, 5.4.2.7
   alpha-D-Ribose 1-phosphate <=> alpha-D-Ribose 5-phosphate  (cytosol)
   Genes: Lelliottia_amnigena_S30_bc30__testmultiplegenomes.RAST.CDS.1523 or Lelliottia_amnigena_S30_bc30__testmultiplegenomes.RAST.CDS.1524

20. Phosphoribosylpyrophosphate Synthetase, EC 2.7.6.1
   ATP + alpha-D-Ribose 5-phosphate <=> AMP + proton + 5-Phospho-alpha-D-ribose 1-diphosphate  (cytosol)
   Genes: Lelliottia_amnigena_S30_bc30__testmultiplegenomes.RAST.CDS.4205

21. ribose-1,5-bisphosphokinase, EC 2.7.4.23
   ATP + D-Ribose 1,5-bisphosphate => ADP + 5-Phospho-alpha-D-ribose 1-diphosphate  (cytosol)
   Genes: Lelliottia_amnigena_S30_bc30__testmultiplegenomes.RAST.CDS.1801

22. Ribokinase, EC 2.7.1.15
   ATP + D-ribose => ADP + proton + alpha-D-Ribose 5-phosphate  (cytosol)
   Genes: Lelliottia_amnigena_S30_bc30__testmultiplegenomes.RAST.CDS.2174

23. D-Ribulokinase
   ATP + D-ribulose => ADP + proton + D-ribulose 5-phosphate(2-)  (cytosol)
   Genes: Lelliottia_amnigena_S30_bc30__testmultiplegenomes.RAST.CDS.1455

24. L-ribulokinase (L-ribulose), EC 2.7.1.16
   ATP + L-Ribulose => ADP + proton + L-Ribulose 5-phosphate  (cytosol)
   Genes: Lelliottia_amnigena_S30_bc30__testmultiplegenomes.RAST.CDS.1455

25. Xylulokinase, EC 2.7.1.17
   ATP + D-xylulose => ADP + proton + D-xylulose 5-phosphate(2-)  (cytosol)
   Genes: Lelliottia_amnigena_S30_bc30__testmultiplegenomes.RAST.CDS.1952

Genes: Lelliottia_amnigena_S30_bc30__testmultiplegenomes.RAST.CDS.2174, Lelliottia_amnigena_S30_bc30__testmultiplegenomes.RAST.CDS.1526, Lelliottia_amnigena_S30_bc30__testmultiplegenomes.RAST.CDS.4121, Lelliottia_amnigena_S30_bc30__testmultiplegenomes.RAST.CDS.4120, Lelliottia_amnigena_S30_bc30__testmultiplegenomes.RAST.CDS.3031, Lelliottia_amnigena_S30_bc30__testmultiplegenomes.RAST.CDS.3752, Lelliottia_amnigena_S30_bc30__testmultiplegenomes.RAST.CDS.4119, Lelliottia_amnigena_S30_bc30__testmultiplegenomes.RAST.CDS.761, Lelliottia_amnigena_S30_bc30__testmultiplegenomes.RAST.CDS.1384, Lelliottia_amnigena_S30_bc30__testmultiplegenomes.RAST.CDS.3835, Lelliottia_amnigena_S30_bc30__testmultiplegenomes.RAST.CDS.2483, Lelliottia_amnigena_S30_bc30__testmultiplegenomes.RAST.CDS.2248, Lelliottia_amnigena_S30_bc30__testmultiplegenomes.RAST.CDS.837, Lelliottia_amnigena_S30_bc30__testmultiplegenomes.RAST.CDS.1523, Lelliottia_amnigena_S30_bc30__testmultiplegenomes.RAST.CDS.1524, Lelliottia_amnigena_S30_bc30__testmultiplegenomes.RAST.CDS.4205, Lelliottia_amnigena_S30_bc30__testmultiplegenomes.RAST.CDS.1801, Lelliottia_amnigena_S30_bc30__testmultiplegenomes.RAST.CDS.1455, Lelliottia_amnigena_S30_bc30__testmultiplegenomes.RAST.CDS.2539, Lelliottia_amnigena_S30_bc30__testmultiplegenomes.RAST.CDS.3036, Lelliottia_amnigena_S30_bc30__testmultiplegenomes.RAST.CDS.3504, Lelliottia_amnigena_S30_bc30__testmultiplegenomes.RAST.CDS.1496, Lelliottia_amnigena_S30_bc30__testmultiplegenomes.RAST.CDS.3502, Lelliottia_amnigena_S30_bc30__testmultiplegenomes.RAST.CDS.3028, Lelliottia_amnigena_S30_bc30__testmultiplegenomes.RAST.CDS.3503, Lelliottia_amnigena_S30_bc30__testmultiplegenomes.RAST.CDS.3602, Lelliottia_amnigena_S30_bc30__testmultiplegenomes.RAST.CDS.3601, Lelliottia_amnigena_S30_bc30__testmultiplegenomes.RAST.CDS.1952

Subsystem: Pentose phosphate pathway